Organism: Triticum aestivum
Source: MapMan bin assignment (PLAZA 5.0)

Genes assigned to this bin (3):
- LOC123157295 (FKBP12-interacting protein of 37 kDa)
- LOC123163938 (FKBP12-interacting protein of 37 kDa)
- LOC123150841 (FKBP12-interacting protein of 37 kDa)

MapMan bin: RNA processing > RNA modification > mRNA methylation > adenosine N6-methylation > adenosine N6-methyltransferase complex > regulatory component FIP37
Identifier: 16.5.8.1.1.3
Parent bin: RNA processing > RNA modification > mRNA methylation > adenosine N6-methylation > adenosine N6-methyltransferase complex
